Organism: Coccomyxa subellipsoidea C-169. PlantSEED functional roles with their genes and reactions; genes were assigned by protein similarity to curated Arabidopsis enzymes.

Histidinol-phosphate aminotransferase (EC 2.6.1.9)
  genes: 20907
  2-Oxoglutarate + L-histidinol-phosphate <=> L-Glutamate + imidazole acetol-phosphate
  2-Oxoglutarate + L-Tyrosine <=> L-Glutamate + p-hydroxyphenylpyruvate
ATP phosphoribosyltransferase (EC 2.4.2.17)
  genes: 40356
  ATP + H+ + PRPP => PPi + Phosphoribosyl-ATP
Phosphoribosyl-ATP pyrophosphatase (EC 3.6.1.31)
  genes: 36850
  H2O + Phosphoribosyl-ATP => PPi + 2 H+ + Phosphoribosyl-AMP
Phosphoribosyl-AMP cyclohydrolase (EC 3.5.4.19)
  genes: 36850
  H2O + Phosphoribosyl-AMP <=> phosphoribosylformiminoaicar-phosphate
Phosphoribosylformimino-5-aminoimidazole carboxamide ribotide isomerase (EC 5.3.1.16)
  genes: 54436
  phosphoribosylformiminoaicar-phosphate <=> phosphoribulosylformimino-AICAR-phosphate
Imidazole glycerol phosphate synthase amidotransferase subunit (EC 2.4.2.-)
  genes: 28990
  L-Glutamine + phosphoribulosylformimino-AICAR-phosphate => L-Glutamate + D-erythro-imidazol-glycerol-phosphate + AICAR
Imidazole glycerol phosphate synthase cyclase subunit (EC 4.1.3.-)
  genes: 28990
  L-Glutamine + phosphoribulosylformimino-AICAR-phosphate => L-Glutamate + D-erythro-imidazol-glycerol-phosphate + AICAR
Imidazoleglycerol-phosphate dehydratase (EC 4.2.1.19)
  genes: 38515
  D-erythro-imidazol-glycerol-phosphate => H2O + imidazole acetol-phosphate
Adenylosuccinate synthetase (EC 6.3.4.4)
  genes: 47829
  GTP + L-Aspartate + IMP <=> Phosphate + GDP + 2 H+ + Adenylosuccinate
Histidinol-phosphatase [alternative form] (EC 3.1.3.15)
  genes: 17466
  H2O + H+ + L-histidinol-phosphate => Phosphate + L-Histidinol
Histidinol dehydrogenase (EC 1.1.1.23)
  genes: 11988
  H2O + NAD + L-Histidinal => NADH + 3 H+ + L-Histidine
  NAD + L-Histidinol <=> NADH + 3 H+ + L-Histidinal

PlantSEED subsystem: Histidine Biosynthesis.
Class: Amino acids; Energy
MetaCyc pathways covered: L-histidine biosynthesis